EMBL GEMs Colwellia marinimaniae MTCD1: Murein Recycling
Organism: Colwellia marinimaniae MTCD1
25 reactions and 17 genes.
The model file names no subsystems; reactions are grouped by the subsystem or pathway that their identifiers have in BiGG, VMH, KEGG or MetaCyc, so a group may be only a fragment of its pathway.

1. L-alanyl-gamma-L-glutamate peptidase, EC 3.4.13.18
   L-alanine-L-glutamate + H2O => L-Alanine + L-Glutamate  (cytosol)
   Genes: WP_057179284.1

2. Murein D,D-endopeptidase (murein4px4px4p) (periplasm)
   H2O + Three disacharide linked murein units (tetrapeptide crosslinked tetrapeptide (A2pm->D-ala) & tetrapeptide corsslinked tetrapeptide (A2pm->D-ala)) (middle of chain) => Three disacharide linked murein units (tetrapeptide crosslinked tetrapeptide (A2pm->D-ala), one uncrosslinked tetrapaptide) (middle of chain)  (periplasm)

3. Murein lytic transglycosylase (murein4px4p4p) (periplasm)
   Three disacharide linked murein units (tetrapeptide crosslinked tetrapeptide (A2pm->D-ala), one uncrosslinked tetrapaptide) (middle of chain) => N-Acetyl-D-glucosamine(anhydrous)N-Acetylmuramyl-tetrapeptide + Two disacharide linked murein units, tetrapeptide corsslinked tetrapeptide (A2pm->D-ala) (middle of chain)  (periplasm)
   Genes: WP_057180105.1 or WP_057180509.1 or WP_057181303.1 or WP_057182955.1 or WP_057183552.1

4. GlcNAc-anhMurNAc tetrapeptide transport in via proton symport (periplasm)
   N-Acetyl-D-glucosamine(anhydrous)N-Acetylmuramyl-tetrapeptide [periplasm] + H+ [periplasm] => N-Acetyl-D-glucosamine(anhydrous)N-Acetylmuramyl-tetrapeptide [cytosol] + H+ [cytosol]
   Genes: WP_057179651.1

5. N-Acetyl-D-glucosamine(anhydrous)N-Acetylmuramyl-tetrapeptide amidase
   N-Acetyl-D-glucosamine(anhydrous)N-Acetylmuramyl-tetrapeptide + H2O => L-alanine-D-glutamate-meso-2,6-diaminoheptanedioate-D-alanine + N-Acetyl-D-glucosamine(anhydrous)N-Acetylmuramic acid  (cytosol)
   Genes: WP_057183081.1

6. UDP-N-acetylmuramate:L-alanyl-gamma-D-glutamyl-meso-diaminopimelate-D-alanine ligase
   L-alanine-D-glutamate-meso-2,6-diaminoheptanedioate-D-alanine + ATP + UDP-N-acetylmuramate => ADP + H+ + Phosphate + UDP-N-acetylmuramoyl-L-alanyl-D-gamma-glutamyl-meso-2,6-diaminopimelate-D-alanine  (cytosol)
   Genes: WP_082606392.1

7. UDP-N-acetylmuramoyl-L-alanyl-D-gamma-glutamyl-meso-2,6-diaminopimelate-D-alanine L,D-carboxypeptidase
   H2O + UDP-N-acetylmuramoyl-L-alanyl-D-gamma-glutamyl-meso-2,6-diaminopimelate-D-alanine => D-Alanine + UDP-N-acetylmuramoyl-L-alanyl-D-gamma-glutamyl-meso-2,6-diaminopimelate  (cytosol)

8. N-Acetyl-D-glucosamine(anhydrous)N-Acetylmuramyl beta -1,4-N-acetylglucosaminidase
   N-Acetyl-D-glucosamine(anhydrous)N-Acetylmuramic acid + H2O => N-Acetyl-D-glucosamine + 1,6-anhydrous-N-Acetylmuramate  (cytosol)
   Genes: WP_057179829.1

9. N-acetylglucosamine kinase, EC 2.7.1.59
   N-Acetyl-D-glucosamine + ATP => N-Acetyl-D-glucosamine 6-phosphate + ADP + H+  (cytosol)

10. 1,6-anhydrous-N-Acetylmuramate kinase
   1,6-anhydrous-N-Acetylmuramate + ATP + H2O => N-acetylmuramate 6-phosphate + ADP + H+  (cytosol)
   Genes: WP_057182914.1

11. N-Acetyl-D-glucosamine(anhydrous)N-Acetylmuramyl-tetrapeptide beta -1,4-N-acetylglucosaminidase
   N-Acetyl-D-glucosamine(anhydrous)N-Acetylmuramyl-tetrapeptide + H2O => N-Acetyl-D-glucosamine + 1,6-anhydrous-N-Acetylmuramyl-tetrapeptide  (cytosol)
   Genes: WP_057179829.1

12. Anhydrous-N-Acetylmuramyl-tetrapeptide amidase
   1,6-anhydrous-N-Acetylmuramyl-tetrapeptide + H2O => L-alanine-D-glutamate-meso-2,6-diaminoheptanedioate-D-alanine + 1,6-anhydrous-N-Acetylmuramate  (cytosol)
   Genes: WP_057183081.1

13. Murein D,D-endopeptidase (murein4px4p) (periplasm)
   H2O + Two disacharide linked murein units, tetrapeptide corsslinked tetrapeptide (A2pm->D-ala) (middle of chain) => Two linked disacharide tetrapeptide murein units (uncrosslinked, middle of chain)  (periplasm)

14. Murein lytic transglycosylase (murein4p4p) (periplasm)
   Two linked disacharide tetrapeptide murein units (uncrosslinked, middle of chain) => 2 N-Acetyl-D-glucosamine(anhydrous)N-Acetylmuramyl-tetrapeptide  (periplasm)
   Genes: WP_057180105.1 or WP_057180509.1 or WP_057181303.1 or WP_057182955.1 or WP_057183552.1

15. Murein L,D-endopeptidase (murein5px3p) (periplasm)
   H2O + Two disacharide linked murein units, pentapeptide corsslinked tripeptide (A2pm->A2pm) (middle of chain) => Two linked disacharide pentapeptide and tripeptide murein units (uncrosslinked, middle of chain)  (periplasm)
   Genes: WP_057180575.1 or WP_057181003.1 or WP_057182401.1 or WP_057182483.1 or WP_082606565.1

16. Murein lytic transglycosylase (murein4p3p) (periplasm)
   Two linked disacharide tetrapeptide and tripeptide murein units (uncrosslinked, middle of chain) => N-Acetyl-D-glucosamine(anhydrous)N-Acetylmuramyl-tripeptide + N-Acetyl-D-glucosamine(anhydrous)N-Acetylmuramyl-tetrapeptide  (periplasm)
   Genes: WP_057180105.1 or WP_057180509.1 or WP_057181303.1 or WP_057182955.1 or WP_057183552.1

17. N-Acetyl-D-glucosamine(anhydrous)N-Acetylmuramyl-tripeptide amidase (periplasm)
   N-Acetyl-D-glucosamine(anhydrous)N-Acetylmuramyl-tripeptide + H2O => L-alanine-D-glutamate-meso-2,6-diaminoheptanedioate + N-Acetyl-D-glucosamine(anhydrous)N-Acetylmuramic acid  (periplasm)
   Genes: WP_057179397.1

18. Tripeptide (LalaDgluMdap) transport via ABC system (periplasm)
   ATP [cytosol] + H2O [cytosol] + L-alanine-D-glutamate-meso-2,6-diaminoheptanedioate [periplasm] => L-alanine-D-glutamate-meso-2,6-diaminoheptanedioate [cytosol] + ADP [cytosol] + H+ [cytosol] + Phosphate [cytosol]

19. UDP-N-acetylmuramate:L-alanyl-gamma-D-glutamyl-meso-diaminopimelate ligase
   L-alanine-D-glutamate-meso-2,6-diaminoheptanedioate + ATP + UDP-N-acetylmuramate => ADP + H+ + Phosphate + UDP-N-acetylmuramoyl-L-alanyl-D-gamma-glutamyl-meso-2,6-diaminopimelate  (cytosol)
   Genes: WP_082606392.1

20. GlcNAc-anhMurNAc transport in via proton symport (periplasm)
   N-Acetyl-D-glucosamine(anhydrous)N-Acetylmuramic acid [periplasm] + H+ [periplasm] => N-Acetyl-D-glucosamine(anhydrous)N-Acetylmuramic acid [cytosol] + H+ [cytosol]
   Genes: WP_057179651.1

21. GlcNAc-anhMurNAc tripeptide transport in via proton symport (periplasm)
   N-Acetyl-D-glucosamine(anhydrous)N-Acetylmuramyl-tripeptide [periplasm] + H+ [periplasm] => N-Acetyl-D-glucosamine(anhydrous)N-Acetylmuramyl-tripeptide [cytosol] + H+ [cytosol]
   Genes: WP_057179651.1

22. N-Acetyl-D-glucosamine(anhydrous)N-Acetylmuramyl-tripeptide amidase
   N-Acetyl-D-glucosamine(anhydrous)N-Acetylmuramyl-tripeptide + H2O => L-alanine-D-glutamate-meso-2,6-diaminoheptanedioate + N-Acetyl-D-glucosamine(anhydrous)N-Acetylmuramic acid  (cytosol)
   Genes: WP_057183081.1

23. N-Acetyl-D-glucosamine(anhydrous)N-Acetylmuramyl-tripeptide beta -1,4-N-acetylglucosaminidase
   N-Acetyl-D-glucosamine(anhydrous)N-Acetylmuramyl-tripeptide + H2O => N-Acetyl-D-glucosamine + 1,6-anhydrous-N-Acetylmuramyl-tripeptide  (cytosol)
   Genes: WP_057179829.1

24. Anhydrous-N-Acetylmuramyl-tripeptide amidase
   1,6-anhydrous-N-Acetylmuramyl-tripeptide + H2O => L-alanine-D-glutamate-meso-2,6-diaminoheptanedioate + 1,6-anhydrous-N-Acetylmuramate  (cytosol)
   Genes: WP_057183081.1

25. Murein lytic transglycosylase (murein3p3p) (periplasm)
   Two linked disacharide tripeptide murein units (uncrosslinked, middle of chain) => 2 N-Acetyl-D-glucosamine(anhydrous)N-Acetylmuramyl-tripeptide  (periplasm)
   Genes: WP_057180105.1 or WP_057180509.1 or WP_057181303.1 or WP_057182955.1 or WP_057183552.1